3-deoxy-D-manno-octulosonate biosynthesis in Mesorhizobium denitrificans

Class: Carbohydrate biosynthesis. Proteins placed by automatic annotation (unreviewed entries).

Sub-pathway: 3-deoxy-D-manno-octulosonate from D-ribulose 5-phosphate
Step 2 of 3: 3-deoxy-8-phosphooctulonate synthase (EC 2.5.1.55). Genes: kdsA (DY251_18235, A0A371X770)
  D-arabinose 5-phosphate + phosphoenolpyruvate + H2O = 3-deoxy-alpha-D-manno-2-octulosonate-8-phosphate + phosphate [RHEA:14053]
